Organism: Nocardia nova. Proteins placed by automatic annotation (unreviewed entries).

Sub-pathway: CDP-diacylglycerol from sn-glycerol 3-phosphate
Step 3 of 3: phosphatidate cytidylyltransferase (EC 2.7.7.41). Genes: C5F51_10445 (A0A2S6A9R8)
  a 1,2-diacyl-sn-glycero-3-phosphate + CTP + H(+) = a CDP-1,2-diacyl-sn-glycerol + diphosphate [RHEA:16229]

Pathway: CDP-diacylglycerol biosynthesis (phospholipid metabolism) in Nocardia nova.
